A KEGG organism pathway
Organism: Pseudoduganella armeniaca (Prokaryotes > Bacteria > Betaproteobacteria > Pseudoduganella)
Genes are placed on KEGG's reference pathway by orthology. The organism may not use every step.

## Interactions and regulation (reference wiring, genes placed by orthology)
* C9I28_14985 [prtC]/C9I28_04585 [prtC] inhibits LL-37.
* C9I28_13385 [acrA] group (C9I28_13385 [acrA], C9I28_21560 [acrA], C9I28_22575 [acrA], C9I28_10295 [acrA], C9I28_24715 [acrA]) binds C9I28_13390 [acrB]/C9I28_21555 [acrB]/C9I28_22580 [acrB].
* The complex of C9I28_13385 [acrA] group + C9I28_13390 [acrB]/C9I28_21555 [acrB]/C9I28_22580 [acrB] binds C9I28_04020 [tolC]/C9I28_12150 [tolC].
* C9I28_17380 [lpxA] activates KDO2-lipid A.

## Genes
* C9I28_06095: phosphoethanolamine transferase [K03760; EC 2.7.8.43]
* C9I28_14985: protease [K01406; EC 3.4.24.40]
* C9I28_04585: hypothetical protein [K01406; EC 3.4.24.40]
* C9I28_24780: N-acetylmuramoyl-L-alanine amidase [K01448; EC 3.5.1.28]
* C9I28_19370: serine peptidase [K04771; EC 3.4.21.107]
* C9I28_22310: peptidase [K04771; EC 3.4.21.107]
* C9I28_20400: trypsin [K04771; EC 3.4.21.107]
* C9I28_09415: disulfide bond formation protein DsbA [K03673; EC 1.8.4.15]
* C9I28_06355: disulfide bond formation protein DsbA [K03673; EC 1.8.4.15]
* C9I28_12415: peptidylprolyl isomerase [K03767; EC 5.2.1.8]
* C9I28_13385: efflux transporter periplasmic adaptor subunit [K03585]
* C9I28_21560: efflux transporter periplasmic adaptor subunit [K03585]
* C9I28_22575: efflux transporter periplasmic adaptor subunit [K03585]
* C9I28_10295: efflux transporter periplasmic adaptor subunit [K03585]
* C9I28_24715: efflux RND transporter periplasmic adaptor subunit [K03585]
* C9I28_13390: hydrophobe/amphiphile efflux-1 family RND transporter [K18138]
* C9I28_21555: hydrophobe/amphiphile efflux-1 family RND transporter [K18138]
* C9I28_22580: multidrug efflux RND transporter permease subunit [K18138]
* C9I28_04020: channel protein TolC [K12340]
* C9I28_12150: hypothetical protein [K12340]
* C9I28_17380: acyl-[acyl-carrier-protein]--UDP-N-acetylglucosamine O-acyltransferase [K00677; EC 2.3.1.129]

The pathway described above: Cationic antimicrobial peptide (CAMP) resistance - Pseudoduganella armeniaca
KEGG pathway masz01503
Class: Human Diseases > Drug resistance: antimicrobial
